Vesicle trafficking > post-Golgi trafficking > clathrin coated vesicle (CCV) machinery > AP-1 trans-Golgi network cargo adaptor complex > medium subunit mu (AP1M)
Solanum lycopersicum, MapMan bin assignment (PLAZA 5.0)

Identifier: 22.3.1.2.3
Parent bin: Vesicle trafficking > post-Golgi trafficking > clathrin coated vesicle (CCV) machinery > AP-1 trans-Golgi network cargo adaptor complex

Genes assigned to this bin (2):
- LOC101264626 (AP-1 complex subunit mu-2)
- Solyc06g071650.3
